Organism: Prosthecodimorpha hirschii. Proteins placed by automatic annotation (unreviewed entries).

Sub-pathway: phenylpyruvate from prephenate
Step 1 of 1: prephenate dehydratase (EC 4.2.1.51). Genes: ABB55_11565 (A0A0P6VQJ4)
  prephenate + H(+) = 3-phenylpyruvate + CO2 + H2O [RHEA:21648]

Pathway: L-phenylalanine biosynthesis (amino-acid biosynthesis) in Prosthecodimorpha hirschii.
